Linker for activation of T-cells family member 1 (Linker for activation of T cells, LAT, UniProt F1MZ60)

Organism: Bos taurus

Reactions it takes part in:
High affinity immunoglobulin epsilon receptor + Tyrosine-protein kinase SYK => GRB2-associated-binding protein 2 + 1-phosphatidylinositol 4,5-bisphosphate phosphodiesterase gamma-1 + Phosphatidylinositol 3-kinase + Lymphocyte cytosolic protein 2 + Guanine nucleotide exchange factor VAV3 + Linker for activation of T-cells family member 1
Linker for activation of T-cells family member 1 => Growth factor receptor-bound protein 2